# Protein homeostasis > ubiquitin-proteasome system > 26S proteasome > 19S regulatory particle > ATPase components > regulatory component RPT5

Organism: Oryza sativa ssp. indica
Source: MapMan bin assignment (PLAZA 5.0)

Genes assigned to this bin (2):
- OsR498G0204963000.01
- OsR498G0611703100.01

Identifier: 19.2.5.2.1.5
Parent bin: Protein homeostasis > ubiquitin-proteasome system > 26S proteasome > 19S regulatory particle > ATPase components
